# MDP0000320521 targets (part 5 of 9)

Organism: Malus domestica
Source: PlantRegMap
Method: promoter scan with the factor's binding motif, no further support

Genes with the motif in their promoter, continued:
MDP0000253123, MDP0000253125, MDP0000253127, MDP0000253149, MDP0000253160, MDP0000253174, MDP0000253201, MDP0000253214, MDP0000253221, MDP0000253224, MDP0000253236, MDP0000253287, MDP0000253316, MDP0000253318, MDP0000253343, MDP0000253349, MDP0000253362, MDP0000253370, MDP0000253438, MDP0000253445, MDP0000253447, MDP0000253475, MDP0000253491, MDP0000253499, MDP0000253505,
MDP0000253540, MDP0000253541, MDP0000253543, MDP0000253567, MDP0000253588, MDP0000253611, MDP0000253616, MDP0000253620, MDP0000253638, MDP0000253645, MDP0000253698, MDP0000253706, MDP0000253709, MDP0000253714, MDP0000253721, MDP0000253764, MDP0000253782, MDP0000253807, MDP0000253809, MDP0000253829, MDP0000253886, MDP0000253900, MDP0000253903, MDP0000253904, MDP0000253936,
MDP0000253984, MDP0000253997, MDP0000254017, MDP0000254022, MDP0000254050, MDP0000254052, MDP0000254055, MDP0000254057, MDP0000254069, MDP0000254103, MDP0000254162, MDP0000254182, MDP0000254198, MDP0000254206, MDP0000254252, MDP0000254277, MDP0000254297, MDP0000254311, MDP0000254335, MDP0000254339, MDP0000254356, MDP0000254358, MDP0000254380, MDP0000254384, MDP0000254397,
MDP0000254431, MDP0000254437, MDP0000254468, MDP0000254471, MDP0000254473, MDP0000254490, MDP0000254491, MDP0000254498, MDP0000254577, MDP0000254582, MDP0000254584, MDP0000254588, MDP0000254589, MDP0000254608, MDP0000254648, MDP0000254676, MDP0000254741, MDP0000254752, MDP0000254762, MDP0000254777, MDP0000254781, MDP0000254790, MDP0000254793, MDP0000254795, MDP0000254848,
MDP0000254861, MDP0000254880, MDP0000254906, MDP0000254933, MDP0000254940, MDP0000254943, MDP0000254958, MDP0000255004, MDP0000255025, MDP0000255048, MDP0000255076, MDP0000255102, MDP0000255139, MDP0000255146, MDP0000255149, MDP0000255154, MDP0000255162, MDP0000255163, MDP0000255239, MDP0000255245, MDP0000255255, MDP0000255267, MDP0000255274, MDP0000255284, MDP0000255292,
MDP0000255315, MDP0000255330, MDP0000255375, MDP0000255407, MDP0000255408, MDP0000255415, MDP0000255421, MDP0000255437, MDP0000255442, MDP0000255452, MDP0000255453, MDP0000255456, MDP0000255503, MDP0000255505, MDP0000255506, MDP0000255558, MDP0000255599, MDP0000255617, MDP0000255630, MDP0000255648, MDP0000255663, MDP0000255676, MDP0000255696, MDP0000255711, MDP0000255715,
MDP0000255751, MDP0000255763, MDP0000255768, MDP0000255780, MDP0000255781, MDP0000255817, MDP0000255857, MDP0000255882, MDP0000255883, MDP0000255900, MDP0000256005, MDP0000256021, MDP0000256036, MDP0000256038, MDP0000256052, MDP0000256055, MDP0000256057, MDP0000256122, MDP0000256162, MDP0000256191, MDP0000256204, MDP0000256208, MDP0000256240, MDP0000256258, MDP0000256303,
MDP0000256346, MDP0000256354, MDP0000256376, MDP0000256392, MDP0000256406, MDP0000256423, MDP0000256433, MDP0000256438, MDP0000256442, MDP0000256463, MDP0000256464, MDP0000256468, MDP0000256469, MDP0000256481, MDP0000256484, MDP0000256486, MDP0000256492, MDP0000256494, MDP0000256496, MDP0000256507, MDP0000256514, MDP0000256544, MDP0000256575, MDP0000256587, MDP0000256631,
MDP0000256640, MDP0000256645, MDP0000256650, MDP0000256668, MDP0000256669, MDP0000256746, MDP0000256773, MDP0000256789, MDP0000256806, MDP0000256828, MDP0000256841, MDP0000256847, MDP0000256865, MDP0000256881, MDP0000256886, MDP0000256892, MDP0000256961, MDP0000256965, MDP0000256974, MDP0000256989, MDP0000256999, MDP0000257010, MDP0000257013, MDP0000257021, MDP0000257103,
MDP0000257107, MDP0000257129, MDP0000257194, MDP0000257227, MDP0000257258, MDP0000257271, MDP0000257309, MDP0000257331, MDP0000257349, MDP0000257355, MDP0000257366, MDP0000257380, MDP0000257382, MDP0000257436, MDP0000257454, MDP0000257455, MDP0000257466, MDP0000257467, MDP0000257503, MDP0000257509, MDP0000257546, MDP0000257557, MDP0000257558, MDP0000257563, MDP0000257583,
MDP0000257591, MDP0000257598, MDP0000257608, MDP0000257627, MDP0000257637, MDP0000257669, MDP0000257671, MDP0000257674, MDP0000257676, MDP0000257685, MDP0000257785, MDP0000257790, MDP0000257808, MDP0000257814, MDP0000257840, MDP0000257842, MDP0000257852, MDP0000257862, MDP0000257866, MDP0000257867, MDP0000257892, MDP0000257928, MDP0000257938, MDP0000257953, MDP0000257967,
MDP0000257992, MDP0000258016, MDP0000258032, MDP0000258035, MDP0000258046, MDP0000258077, MDP0000258080, MDP0000258088, MDP0000258091, MDP0000258092, MDP0000258100, MDP0000258116, MDP0000258156, MDP0000258167, MDP0000258171, MDP0000258205, MDP0000258210, MDP0000258212, MDP0000258233, MDP0000258286, MDP0000258298, MDP0000258308, MDP0000258329, MDP0000258332, MDP0000258335,
MDP0000258367, MDP0000258391, MDP0000258393, MDP0000258414, MDP0000258416, MDP0000258440, MDP0000258451, MDP0000258481, MDP0000258495, MDP0000258498, MDP0000258504, MDP0000258556, MDP0000258562, MDP0000258566, MDP0000258585, MDP0000258603, MDP0000258605, MDP0000258621, MDP0000258622, MDP0000258630, MDP0000258645, MDP0000258718, MDP0000258743, MDP0000258767, MDP0000258780,
MDP0000258807, MDP0000258829, MDP0000258834, MDP0000258868, MDP0000258871, MDP0000258897, MDP0000258914, MDP0000258920, MDP0000258930, MDP0000258934, MDP0000258943, MDP0000258944, MDP0000258950, MDP0000258979, MDP0000258980, MDP0000258983, MDP0000258999, MDP0000259013, MDP0000259036, MDP0000259076, MDP0000259110, MDP0000259111, MDP0000259138, MDP0000259149, MDP0000259167,
MDP0000259172, MDP0000259199, MDP0000259219, MDP0000259231, MDP0000259250, MDP0000259296, MDP0000259314, MDP0000259316, MDP0000259323, MDP0000259342, MDP0000259357, MDP0000259388, MDP0000259440, MDP0000259441, MDP0000259463, MDP0000259468, MDP0000259496, MDP0000259502, MDP0000259519, MDP0000259536, MDP0000259539, MDP0000259556, MDP0000259584, MDP0000259616, MDP0000259621,
MDP0000259632, MDP0000259633, MDP0000259638, MDP0000259640, MDP0000259642, MDP0000259667, MDP0000259670, MDP0000259723, MDP0000259767, MDP0000259770, MDP0000259786, MDP0000259792, MDP0000259828, MDP0000259849, MDP0000259922, MDP0000259935, MDP0000259992, MDP0000259995, MDP0000260010, MDP0000260027, MDP0000260056, MDP0000260087, MDP0000260097, MDP0000260107, MDP0000260150,
MDP0000260151, MDP0000260154, MDP0000260195, MDP0000260251, MDP0000260361, MDP0000260367, MDP0000260373, MDP0000260393, MDP0000260400, MDP0000260456, MDP0000260473, MDP0000260497, MDP0000260512, MDP0000260519, MDP0000260557, MDP0000260561, MDP0000260592, MDP0000260603, MDP0000260618, MDP0000260646, MDP0000260670, MDP0000260696, MDP0000260701, MDP0000260722, MDP0000260735,
MDP0000260780, MDP0000260813, MDP0000260817, MDP0000260824, MDP0000260827, MDP0000260834, MDP0000260857, MDP0000260864, MDP0000260867, MDP0000260963, MDP0000260969, MDP0000260975, MDP0000260990, MDP0000261002, MDP0000261034, MDP0000261040, MDP0000261073, MDP0000261087, MDP0000261090, MDP0000261115, MDP0000261123, MDP0000261127, MDP0000261128, MDP0000261143, MDP0000261146,
MDP0000261156, MDP0000261173, MDP0000261194, MDP0000261199, MDP0000261230, MDP0000261239, MDP0000261293, MDP0000261311, MDP0000261330, MDP0000261365, MDP0000261375, MDP0000261377, MDP0000261432, MDP0000261466, MDP0000261476, MDP0000261492, MDP0000261503, MDP0000261512, MDP0000261517, MDP0000261528, MDP0000261545, MDP0000261588, MDP0000261612, MDP0000261668, MDP0000261719,
MDP0000261721, MDP0000261742, MDP0000261746, MDP0000261777, MDP0000261822, MDP0000261839, MDP0000261849, MDP0000261857, MDP0000261874, MDP0000261876, MDP0000261893, MDP0000261922, MDP0000261928, MDP0000261942, MDP0000261953, MDP0000261961, MDP0000261962, MDP0000261968, MDP0000261997, MDP0000262020, MDP0000262032, MDP0000262046, MDP0000262060, MDP0000262065, MDP0000262073,
MDP0000262078, MDP0000262098, MDP0000262105, MDP0000262119, MDP0000262141, MDP0000262186, MDP0000262190, MDP0000262221, MDP0000262250, MDP0000262252, MDP0000262289, MDP0000262290, MDP0000262309, MDP0000262349, MDP0000262388, MDP0000262412, MDP0000262472, MDP0000262518, MDP0000262520, MDP0000262526, MDP0000262555, MDP0000262573, MDP0000262599, MDP0000262620, MDP0000262628,
MDP0000262639, MDP0000262647, MDP0000262666, MDP0000262669, MDP0000262682, MDP0000262685, MDP0000262687, MDP0000262701, MDP0000262720, MDP0000262736, MDP0000262738, MDP0000262749, MDP0000262752, MDP0000262753, MDP0000262757, MDP0000262759, MDP0000262765, MDP0000262784, MDP0000262789, MDP0000262791, MDP0000262800, MDP0000262802, MDP0000262822, MDP0000262843, MDP0000262914,
MDP0000262939, MDP0000262955, MDP0000262973, MDP0000262998, MDP0000263004, MDP0000263024, MDP0000263053, MDP0000263063, MDP0000263089, MDP0000263103, MDP0000263107, MDP0000263145, MDP0000263150, MDP0000263180, MDP0000263189, MDP0000263198, MDP0000263209, MDP0000263212, MDP0000263230, MDP0000263267, MDP0000263292, MDP0000263298, MDP0000263330, MDP0000263333, MDP0000263386,
MDP0000263399, MDP0000263404, MDP0000263417, MDP0000263444, MDP0000263460, MDP0000263472, MDP0000263505, MDP0000263517, MDP0000263543, MDP0000263569, MDP0000263576, MDP0000263585, MDP0000263586, MDP0000263589, MDP0000263610, MDP0000263615, MDP0000263640, MDP0000263658, MDP0000263664, MDP0000263680, MDP0000263704, MDP0000263717, MDP0000263722, MDP0000263725, MDP0000263736,
MDP0000263750, MDP0000263753, MDP0000263756, MDP0000263765, MDP0000263766, MDP0000263776, MDP0000263817, MDP0000263855, MDP0000263870, MDP0000263881, MDP0000263882, MDP0000263883, MDP0000263884, MDP0000263920, MDP0000263921, MDP0000264035, MDP0000264059, MDP0000264060, MDP0000264063, MDP0000264096, MDP0000264134, MDP0000264164, MDP0000264184, MDP0000264186, MDP0000264199,
MDP0000264232, MDP0000264260, MDP0000264311, MDP0000264337, MDP0000264361, MDP0000264369, MDP0000264371, MDP0000264380, MDP0000264383, MDP0000264408, MDP0000264409, MDP0000264412, MDP0000264424, MDP0000264485, MDP0000264506, MDP0000264532, MDP0000264541, MDP0000264582, MDP0000264585, MDP0000264603, MDP0000264606, MDP0000264614, MDP0000264615, MDP0000264636, MDP0000264639,
MDP0000264668, MDP0000264709, MDP0000264723, MDP0000264728, MDP0000264731, MDP0000264750, MDP0000264793, MDP0000264806, MDP0000264875, MDP0000264889, MDP0000264894, MDP0000264902, MDP0000264908, MDP0000264909, MDP0000264913, MDP0000264934, MDP0000264936, MDP0000264959, MDP0000264993, MDP0000265003, MDP0000265007, MDP0000265030, MDP0000265036, MDP0000265073, MDP0000265100,
MDP0000265111, MDP0000265115, MDP0000265128, MDP0000265164, MDP0000265187, MDP0000265214, MDP0000265233, MDP0000265271, MDP0000265295, MDP0000265345, MDP0000265359, MDP0000265366, MDP0000265371, MDP0000265380, MDP0000265389, MDP0000265404, MDP0000265408, MDP0000265411, MDP0000265418, MDP0000265461, MDP0000265485, MDP0000265498, MDP0000265555, MDP0000265568, MDP0000265581,
MDP0000265593, MDP0000265595, MDP0000265600, MDP0000265669, MDP0000265671, MDP0000265684, MDP0000265685, MDP0000265696, MDP0000265699, MDP0000265706, MDP0000265718, MDP0000265733, MDP0000265744, MDP0000265756, MDP0000265765, MDP0000265796, MDP0000265798, MDP0000265800, MDP0000265803, MDP0000265810, MDP0000265840, MDP0000265846, MDP0000265875, MDP0000265911, MDP0000265913,
MDP0000265937, MDP0000265942, MDP0000265980, MDP0000266003, MDP0000266021, MDP0000266029, MDP0000266034, MDP0000266049, MDP0000266061, MDP0000266067, MDP0000266081, MDP0000266087, MDP0000266119, MDP0000266125, MDP0000266144, MDP0000266160, MDP0000266172, MDP0000266176, MDP0000266204, MDP0000266237, MDP0000266249, MDP0000266267, MDP0000266270, MDP0000266271, MDP0000266282,
MDP0000266290, MDP0000266305, MDP0000266360, MDP0000266398, MDP0000266406, MDP0000266423, MDP0000266428, MDP0000266440, MDP0000266449, MDP0000266454, MDP0000266472, MDP0000266490, MDP0000266528, MDP0000266531, MDP0000266563, MDP0000266603, MDP0000266644, MDP0000266652, MDP0000266660, MDP0000266683, MDP0000266692, MDP0000266693, MDP0000266699, MDP0000266721, MDP0000266757,
MDP0000266765, MDP0000266782, MDP0000266783, MDP0000266877, MDP0000266895, MDP0000266930, MDP0000266964, MDP0000266986, MDP0000266991, MDP0000267005, MDP0000267024, MDP0000267079, MDP0000267085, MDP0000267086, MDP0000267115, MDP0000267122, MDP0000267123, MDP0000267148, MDP0000267178, MDP0000267248, MDP0000267275, MDP0000267283, MDP0000267317, MDP0000267331, MDP0000267345,
MDP0000267428, MDP0000267451, MDP0000267452, MDP0000267462, MDP0000267498, MDP0000267538, MDP0000267580, MDP0000267622, MDP0000267643, MDP0000267648, MDP0000267651, MDP0000267676, MDP0000267678, MDP0000267692, MDP0000267778, MDP0000267783, MDP0000267822, MDP0000267827, MDP0000267837, MDP0000267866, MDP0000267875, MDP0000267886, MDP0000267894, MDP0000267931, MDP0000267951,
MDP0000267984, MDP0000267997, MDP0000268026, MDP0000268039, MDP0000268061, MDP0000268086, MDP0000268092, MDP0000268093, MDP0000268101, MDP0000268130, MDP0000268155, MDP0000268175, MDP0000268194, MDP0000268208, MDP0000268241, MDP0000268250, MDP0000268260, MDP0000268274, MDP0000268300, MDP0000268304, MDP0000268316, MDP0000268320, MDP0000268323, MDP0000268451, MDP0000268452,
MDP0000268468, MDP0000268475, MDP0000268505, MDP0000268507, MDP0000268514, MDP0000268517, MDP0000268523, MDP0000268525, MDP0000268526, MDP0000268527, MDP0000268543, MDP0000268550, MDP0000268567, MDP0000268577, MDP0000268617, MDP0000268637, MDP0000268652, MDP0000268658, MDP0000268676, MDP0000268731, MDP0000268732, MDP0000268812, MDP0000268817, MDP0000268834, MDP0000268855,
MDP0000268868, MDP0000268873, MDP0000268890, MDP0000268910, MDP0000268912, MDP0000268941, MDP0000268951, MDP0000268967, MDP0000268969, MDP0000268973, MDP0000268980, MDP0000269007, MDP0000269015, MDP0000269016, MDP0000269031, MDP0000269043, MDP0000269048, MDP0000269053, MDP0000269058, MDP0000269061, MDP0000269081, MDP0000269091, MDP0000269097, MDP0000269100, MDP0000269104,
MDP0000269108, MDP0000269126, MDP0000269136, MDP0000269150, MDP0000269158, MDP0000269215, MDP0000269247, MDP0000269252, MDP0000269288, MDP0000269293, MDP0000269319, MDP0000269328, MDP0000269333, MDP0000269352, MDP0000269358, MDP0000269361, MDP0000269371, MDP0000269413, MDP0000269415, MDP0000269421, MDP0000269454, MDP0000269469, MDP0000269485, MDP0000269497, MDP0000269498,
MDP0000269506, MDP0000269520, MDP0000269525, MDP0000269528, MDP0000269554, MDP0000269614, MDP0000269628, MDP0000269641, MDP0000269664, MDP0000269671, MDP0000269678, MDP0000269679, MDP0000269701, MDP0000269729, MDP0000269763, MDP0000269776, MDP0000269783, MDP0000269794, MDP0000269821, MDP0000269833, MDP0000269840, MDP0000269846, MDP0000269848, MDP0000269856, MDP0000269857,
MDP0000269859, MDP0000269871, MDP0000269872, MDP0000269907, MDP0000269923, MDP0000269936, MDP0000269947, MDP0000269956, MDP0000269977, MDP0000269990, MDP0000270008, MDP0000270036, MDP0000270038, MDP0000270046, MDP0000270057, MDP0000270083, MDP0000270104, MDP0000270106, MDP0000270110, MDP0000270112, MDP0000270116, MDP0000270126, MDP0000270134, MDP0000270146, MDP0000270163,
MDP0000270184, MDP0000270189, MDP0000270228, MDP0000270244, MDP0000270293, MDP0000270305, MDP0000270322, MDP0000270324, MDP0000270339, MDP0000270344, MDP0000270361, MDP0000270365, MDP0000270399, MDP0000270414, MDP0000270446, MDP0000270458, MDP0000270459, MDP0000270482, MDP0000270524, MDP0000270526, MDP0000270535, MDP0000270577, MDP0000270582, MDP0000270602, MDP0000270629,
MDP0000270640, MDP0000270651, MDP0000270675, MDP0000270677, MDP0000270739, MDP0000270745, MDP0000270746, MDP0000270747, MDP0000270759, MDP0000270789, MDP0000270835, MDP0000270853, MDP0000270874, MDP0000270884, MDP0000270935, MDP0000270937, MDP0000270938, MDP0000270950, MDP0000271031, MDP0000271048, MDP0000271088, MDP0000271124, MDP0000271126, MDP0000271128, MDP0000271129,
MDP0000271142, MDP0000271190, MDP0000271193, MDP0000271198, MDP0000271231, MDP0000271244, MDP0000271269, MDP0000271281, MDP0000271287, MDP0000271300, MDP0000271322, MDP0000271349, MDP0000271354, MDP0000271360, MDP0000271384, MDP0000271403, MDP0000271405, MDP0000271420, MDP0000271448, MDP0000271469, MDP0000271476, MDP0000271480, MDP0000271493, MDP0000271527, MDP0000271546,
MDP0000271593, MDP0000271707, MDP0000271728, MDP0000271736, MDP0000271774, MDP0000271775, MDP0000271781, MDP0000271791, MDP0000271797, MDP0000271818, MDP0000271826, MDP0000271854, MDP0000271872, MDP0000271887, MDP0000271929, MDP0000271964, MDP0000271968, MDP0000272025, MDP0000272034, MDP0000272055, MDP0000272058, MDP0000272079, MDP0000272085, MDP0000272088, MDP0000272100,
MDP0000272102, MDP0000272108, MDP0000272120, MDP0000272135, MDP0000272138, MDP0000272235, MDP0000272284, MDP0000272286, MDP0000272319, MDP0000272380, MDP0000272403, MDP0000272463, MDP0000272478, MDP0000272492, MDP0000272515, MDP0000272522, MDP0000272525, MDP0000272540, MDP0000272554, MDP0000272569, MDP0000272581, MDP0000272625, MDP0000272631, MDP0000272634, MDP0000272643,
MDP0000272679, MDP0000272685, MDP0000272716, MDP0000272737, MDP0000272757, MDP0000272830, MDP0000272838, MDP0000272848, MDP0000272868, MDP0000272879, MDP0000272880, MDP0000272922, MDP0000272940, MDP0000272947, MDP0000272952, MDP0000272957, MDP0000272976, MDP0000272991, MDP0000273016, MDP0000273026, MDP0000273049, MDP0000273063, MDP0000273070, MDP0000273079, MDP0000273085,
MDP0000273104, MDP0000273111, MDP0000273124, MDP0000273144, MDP0000273150, MDP0000273157, MDP0000273159, MDP0000273185, MDP0000273188, MDP0000273230, MDP0000273251, MDP0000273254, MDP0000273265, MDP0000273276, MDP0000273279, MDP0000273290, MDP0000273325, MDP0000273345, MDP0000273365, MDP0000273384, MDP0000273409, MDP0000273410, MDP0000273420, MDP0000273435, MDP0000273447,
MDP0000273465, MDP0000273470, MDP0000273477, MDP0000273495, MDP0000273521, MDP0000273537, MDP0000273540, MDP0000273574, MDP0000273593, MDP0000273624, MDP0000273634, MDP0000273669, MDP0000273674, MDP0000273680, MDP0000273688, MDP0000273706, MDP0000273720, MDP0000273723, MDP0000273732, MDP0000273740, MDP0000273751, MDP0000273764, MDP0000273793, MDP0000273795, MDP0000273819,
MDP0000273839, MDP0000273852, MDP0000273938, MDP0000273948, MDP0000273960, MDP0000273966, MDP0000273973, MDP0000273981, MDP0000274003, MDP0000274009, MDP0000274017, MDP0000274020, MDP0000274031, MDP0000274033, MDP0000274039, MDP0000274062, MDP0000274063, MDP0000274123, MDP0000274148, MDP0000274149, MDP0000274162, MDP0000274243, MDP0000274272, MDP0000274298, MDP0000274300,
MDP0000274320, MDP0000274348, MDP0000274363, MDP0000274383, MDP0000274385, MDP0000274395, MDP0000274400, MDP0000274401, MDP0000274402, MDP0000274409, MDP0000274451, MDP0000274485, MDP0000274522, MDP0000274556, MDP0000274576, MDP0000274619, MDP0000274628, MDP0000274634, MDP0000274676, MDP0000274685, MDP0000274694, MDP0000274695, MDP0000274707, MDP0000274723, MDP0000274728,
MDP0000274766, MDP0000274788, MDP0000274797, MDP0000274812, MDP0000274831, MDP0000274847, MDP0000274859, MDP0000274864, MDP0000274891, MDP0000274900, MDP0000274902, MDP0000274908, MDP0000274929, MDP0000274981, MDP0000274983, MDP0000274988, MDP0000274996, MDP0000275000, MDP0000275011, MDP0000275026, MDP0000275042, MDP0000275050, MDP0000275061, MDP0000275110, MDP0000275115,
MDP0000275150, MDP0000275151, MDP0000275168, MDP0000275189, MDP0000275252, MDP0000275260, MDP0000275265, MDP0000275281, MDP0000275284, MDP0000275314, MDP0000275389, MDP0000275407, MDP0000275412, MDP0000275429, MDP0000275440, MDP0000275460, MDP0000275463, MDP0000275503, MDP0000275564, MDP0000275599, MDP0000275608, MDP0000275613, MDP0000275675, MDP0000275694, MDP0000275704,
MDP0000275716, MDP0000275757, MDP0000275765, MDP0000275770, MDP0000275811, MDP0000275837, MDP0000275840, MDP0000275896, MDP0000275915, MDP0000275922, MDP0000275924, MDP0000275938, MDP0000275960, MDP0000275961, MDP0000275985, MDP0000276006, MDP0000276013, MDP0000276026, MDP0000276045, MDP0000276060, MDP0000276067, MDP0000276078, MDP0000276109, MDP0000276117, MDP0000276120,
MDP0000276121, MDP0000276122, MDP0000276129, MDP0000276134, MDP0000276174, MDP0000276176, MDP0000276179, MDP0000276202, MDP0000276233, MDP0000276235, MDP0000276247, MDP0000276263, MDP0000276272, MDP0000276319, MDP0000276332, MDP0000276358, MDP0000276361, MDP0000276394, MDP0000276427, MDP0000276506, MDP0000276544, MDP0000276577, MDP0000276623, MDP0000276649, MDP0000276676,
MDP0000276677, MDP0000276701, MDP0000276711, MDP0000276724, MDP0000276736, MDP0000276750, MDP0000276760, MDP0000276763, MDP0000276765, MDP0000276798, MDP0000276802, MDP0000276805, MDP0000276811, MDP0000276816, MDP0000276859, MDP0000276898, MDP0000276899, MDP0000276918, MDP0000276932, MDP0000276962, MDP0000276963, MDP0000276970, MDP0000277005, MDP0000277042, MDP0000277046,
MDP0000277059, MDP0000277069, MDP0000277073, MDP0000277082, MDP0000277088, MDP0000277092, MDP0000277095, MDP0000277101, MDP0000277131, MDP0000277135, MDP0000277149, MDP0000277167, MDP0000277205, MDP0000277290, MDP0000277370, MDP0000277388, MDP0000277399, MDP0000277452, MDP0000277458, MDP0000277460, MDP0000277463, MDP0000277520, MDP0000277527, MDP0000277562, MDP0000277571,
MDP0000277584, MDP0000277640, MDP0000277643, MDP0000277666, MDP0000277672, MDP0000277710, MDP0000277733, MDP0000277759, MDP0000277775, MDP0000277776, MDP0000277778, MDP0000277815, MDP0000277822, MDP0000277829, MDP0000277836, MDP0000277843, MDP0000277859, MDP0000277887, MDP0000277905, MDP0000277945, MDP0000277957, MDP0000277992, MDP0000278019, MDP0000278022, MDP0000278065,
MDP0000278110, MDP0000278118, MDP0000278197, MDP0000278198, MDP0000278207, MDP0000278216, MDP0000278218, MDP0000278219, MDP0000278230, MDP0000278259, MDP0000278283, MDP0000278291, MDP0000278295, MDP0000278313, MDP0000278324, MDP0000278334, MDP0000278347, MDP0000278350, MDP0000278354, MDP0000278359, MDP0000278360, MDP0000278373, MDP0000278377, MDP0000278381, MDP0000278398,
MDP0000278407, MDP0000278427, MDP0000278433, MDP0000278448, MDP0000278449, MDP0000278459, MDP0000278573, MDP0000278575, MDP0000278577, MDP0000278599, MDP0000278697, MDP0000278710, MDP0000278714, MDP0000278738, MDP0000278749, MDP0000278764, MDP0000278809, MDP0000278817, MDP0000278819, MDP0000278830, MDP0000278892, MDP0000278941, MDP0000278944, MDP0000278963, MDP0000278965,
MDP0000278966, MDP0000278972, MDP0000278983, MDP0000279052, MDP0000279057, MDP0000279087, MDP0000279093, MDP0000279107, MDP0000279111, MDP0000279113, MDP0000279125, MDP0000279154, MDP0000279162, MDP0000279178, MDP0000279182, MDP0000279191, MDP0000279205, MDP0000279220, MDP0000279256, MDP0000279281, MDP0000279299, MDP0000279314, MDP0000279395, MDP0000279433, MDP0000279440,
MDP0000279456, MDP0000279461, MDP0000279522, MDP0000279573, MDP0000279600, MDP0000279617, MDP0000279619, MDP0000279640, MDP0000279644, MDP0000279655, MDP0000279690, MDP0000279710, MDP0000279746, MDP0000279752, MDP0000279754, MDP0000279765, MDP0000279776, MDP0000279779, MDP0000279807, MDP0000279863, MDP0000279928, MDP0000279958, MDP0000279981, MDP0000279991, MDP0000280009,
MDP0000280025, MDP0000280027, MDP0000280075, MDP0000280087, MDP0000280093, MDP0000280142, MDP0000280149, MDP0000280202, MDP0000280208, MDP0000280240, MDP0000280243, MDP0000280262, MDP0000280268, MDP0000280299, MDP0000280307, MDP0000280339, MDP0000280348, MDP0000280382, MDP0000280385, MDP0000280395, MDP0000280403, MDP0000280415, MDP0000280468, MDP0000280471, MDP0000280497,
MDP0000280500, MDP0000280505, MDP0000280508, MDP0000280514, MDP0000280526, MDP0000280530, MDP0000280574, MDP0000280583, MDP0000280595, MDP0000280630, MDP0000280640, MDP0000280704, MDP0000280711, MDP0000280733, MDP0000280766, MDP0000280855, MDP0000280865, MDP0000280903, MDP0000280908, MDP0000280910, MDP0000280911, MDP0000280921, MDP0000280929, MDP0000280938, MDP0000280945,
MDP0000280947, MDP0000280980, MDP0000281004, MDP0000281064, MDP0000281065, MDP0000281079, MDP0000281095, MDP0000281114, MDP0000281141, MDP0000281173, MDP0000281236, MDP0000281264, MDP0000281279, MDP0000281291, MDP0000281346, MDP0000281389, MDP0000281391, MDP0000281392, MDP0000281425, MDP0000281463, MDP0000281499, MDP0000281525, MDP0000281526, MDP0000281533, MDP0000281547,
MDP0000281568, MDP0000281609, MDP0000281626, MDP0000281632, MDP0000281651, MDP0000281672, MDP0000281701, MDP0000281707, MDP0000281717, MDP0000281749, MDP0000281758, MDP0000281766, MDP0000281773, MDP0000281777, MDP0000281784, MDP0000281802, MDP0000281815, MDP0000281823, MDP0000281863, MDP0000281865, MDP0000281888, MDP0000281900, MDP0000281928, MDP0000281934, MDP0000281935,
MDP0000281940, MDP0000281970, MDP0000282000, MDP0000282003, MDP0000282006, MDP0000282029, MDP0000282042, MDP0000282105, MDP0000282113, MDP0000282143, MDP0000282146, MDP0000282150, MDP0000282151, MDP0000282167, MDP0000282169, MDP0000282189, MDP0000282203, MDP0000282209, MDP0000282259, MDP0000282272, MDP0000282292, MDP0000282302, MDP0000282305, MDP0000282331, MDP0000282334,
MDP0000282387, MDP0000282390, MDP0000282398, MDP0000282409, MDP0000282415, MDP0000282421, MDP0000282431, MDP0000282443, MDP0000282487, MDP0000282492, MDP0000282523, MDP0000282531, MDP0000282541, MDP0000282558, MDP0000282574, MDP0000282589, MDP0000282593, MDP0000282600, MDP0000282605, MDP0000282660, MDP0000282680, MDP0000282687, MDP0000282709, MDP0000282719, MDP0000282729,
MDP0000282740, MDP0000282743, MDP0000282752, MDP0000282760, MDP0000282766, MDP0000282776, MDP0000282781, MDP0000282806, MDP0000282836, MDP0000282838, MDP0000282848, MDP0000282919, MDP0000282950, MDP0000282979, MDP0000282995, MDP0000283022, MDP0000283036, MDP0000283058, MDP0000283081, MDP0000283096, MDP0000283101, MDP0000283129, MDP0000283158, MDP0000283174, MDP0000283180,
MDP0000283206, MDP0000283213, MDP0000283225, MDP0000283265, MDP0000283274, MDP0000283283, MDP0000283355, MDP0000283372, MDP0000283377, MDP0000283399, MDP0000283455, MDP0000283457, MDP0000283470, MDP0000283482, MDP0000283534, MDP0000283548, MDP0000283595, MDP0000283600, MDP0000283613, MDP0000283641, MDP0000283674, MDP0000283675, MDP0000283710, MDP0000283732, MDP0000283735,
MDP0000283737, MDP0000283739, MDP0000283741, MDP0000283755, MDP0000283756, MDP0000283764, MDP0000283767, MDP0000283768, MDP0000283772, MDP0000283773, MDP0000283804, MDP0000283814, MDP0000283843, MDP0000283899, MDP0000283910, MDP0000283933, MDP0000283944, MDP0000284004, MDP0000284063, MDP0000284104, MDP0000284145, MDP0000284163, MDP0000284209, MDP0000284213, MDP0000284229,
MDP0000284245, MDP0000284252, MDP0000284256, MDP0000284260, MDP0000284268, MDP0000284296, MDP0000284297, MDP0000284310, MDP0000284426, MDP0000284447, MDP0000284454, MDP0000284475, MDP0000284484, MDP0000284505, MDP0000284508, MDP0000284511, MDP0000284515, MDP0000284522, MDP0000284529, MDP0000284537, MDP0000284557, MDP0000284559, MDP0000284572, MDP0000284605, MDP0000284607,
MDP0000284610, MDP0000284624, MDP0000284664, MDP0000284699, MDP0000284706, MDP0000284713, MDP0000284723, MDP0000284745, MDP0000284758, MDP0000284776, MDP0000284778, MDP0000284789, MDP0000284794, MDP0000284808, MDP0000284815, MDP0000284819, MDP0000284842, MDP0000284866, MDP0000284876, MDP0000284882, MDP0000284883, MDP0000284896, MDP0000284965, MDP0000285008, MDP0000285038,
MDP0000285050, MDP0000285078, MDP0000285093, MDP0000285103, MDP0000285108, MDP0000285110, MDP0000285119, MDP0000285146, MDP0000285151, MDP0000285153, MDP0000285209, MDP0000285225, MDP0000285227, MDP0000285229, MDP0000285235, MDP0000285237, MDP0000285240, MDP0000285242, MDP0000285282, MDP0000285326, MDP0000285334, MDP0000285371, MDP0000285388, MDP0000285400, MDP0000285427,
MDP0000285476, MDP0000285477, MDP0000285490, MDP0000285495, MDP0000285521, MDP0000285539, MDP0000285624, MDP0000285628, MDP0000285637, MDP0000285658, MDP0000285733, MDP0000285734, MDP0000285765, MDP0000285780, MDP0000285798, MDP0000285800, MDP0000285822, MDP0000285828, MDP0000285833, MDP0000285845, MDP0000285848, MDP0000285883, MDP0000285927, MDP0000285955, MDP0000285978,
MDP0000285998, MDP0000286005, MDP0000286040, MDP0000286043, MDP0000286065, MDP0000286077, MDP0000286087, MDP0000286125, MDP0000286130, MDP0000286135, MDP0000286153, MDP0000286154, MDP0000286171, MDP0000286180, MDP0000286198, MDP0000286203, MDP0000286205, MDP0000286238, MDP0000286249, MDP0000286252, MDP0000286275, MDP0000286298, MDP0000286322, MDP0000286329, MDP0000286350,
MDP0000286353, MDP0000286362, MDP0000286375, MDP0000286385, MDP0000286448, MDP0000286458, MDP0000286463, MDP0000286466, MDP0000286471, MDP0000286485, MDP0000286528, MDP0000286538, MDP0000286544, MDP0000286554, MDP0000286564, MDP0000286589, MDP0000286604, MDP0000286643, MDP0000286646, MDP0000286664, MDP0000286665, MDP0000286691, MDP0000286693, MDP0000286716, MDP0000286753,
MDP0000286772, MDP0000286774, MDP0000286846, MDP0000286851, MDP0000286854, MDP0000286856, MDP0000286871, MDP0000286894, MDP0000286908, MDP0000286910, MDP0000286930, MDP0000286931, MDP0000286962, MDP0000286969, MDP0000287022, MDP0000287047, MDP0000287053, MDP0000287066, MDP0000287069, MDP0000287117, MDP0000287127, MDP0000287183, MDP0000287191, MDP0000287199, MDP0000287206,
MDP0000287231, MDP0000287232, MDP0000287242, MDP0000287243, MDP0000287275, MDP0000287289, MDP0000287293, MDP0000287311, MDP0000287321, MDP0000287331, MDP0000287350, MDP0000287357, MDP0000287451, MDP0000287482, MDP0000287486, MDP0000287520, MDP0000287585, MDP0000287640, MDP0000287650, MDP0000287729, MDP0000287755, MDP0000287783, MDP0000287791, MDP0000287808, MDP0000287881,
MDP0000287900, MDP0000287905, MDP0000287907, MDP0000287922, MDP0000287923, MDP0000288021, MDP0000288047, MDP0000288065, MDP0000288088, MDP0000288096, MDP0000288100, MDP0000288107, MDP0000288143, MDP0000288155, MDP0000288182, MDP0000288190, MDP0000288199, MDP0000288215, MDP0000288234, MDP0000288239, MDP0000288251, MDP0000288252, MDP0000288274, MDP0000288311, MDP0000288345,
MDP0000288401, MDP0000288419, MDP0000288439, MDP0000288445, MDP0000288446, MDP0000288462, MDP0000288468, MDP0000288481, MDP0000288520, MDP0000288533, MDP0000288540, MDP0000288576, MDP0000288584, MDP0000288597, MDP0000288613, MDP0000288624, MDP0000288643, MDP0000288647, MDP0000288670, MDP0000288682, MDP0000288684, MDP0000288702, MDP0000288711, MDP0000288732, MDP0000288736
